Enzyme classification > EC_5 isomerases > EC_5.3 intramolecular oxidoreductase
Gossypium hirsutum, MapMan bin assignment (PLAZA 5.0)

Identifier: 50.5.3
Parent bin: Enzyme classification > EC_5 isomerases

Genes assigned to this bin (4):
Gohir.D06G185466, Gohir.D05G282700, Gohir.A06G175800, Gohir.A05G280700
